Organism: Periconia macrospinosa. Proteins placed by automatic annotation (unreviewed entries).

Sub-pathway: acetoacetate from (S)-3-hydroxy-3-methylglutaryl-CoA
Step 1 of 1: hydroxymethylglutaryl-CoA lyase (EC 4.1.3.4). Genes: DM02DRAFT_610418 (A0A2V1E548)
  (3S)-3-hydroxy-3-methylglutaryl-CoA = acetoacetate + acetyl-CoA [RHEA:24404]

Pathway: (S)-3-hydroxy-3-methylglutaryl-CoA degradation (metabolic intermediate metabolism) in Periconia macrospinosa.
